Citric acid cycle in Paraburkholderia fungorum
Subsystem of Paraburkholderia_fungorum_MAG_03_testmultiplegenomes (TheMEMOLab/SalmonMicrobialGenomeAtlas_SMGA), a genome-scale metabolic model of Paraburkholderia fungorum. It holds 16 reactions and 19 genes.

reaction | equation | compartment | EC | gene rule | PMID
aconitase (half-reaction A, Citrate hydro-lyase) | Citrate <=> cis-Aconitate + Water | cytosol | 4.2.1.3 | Paraburkholderia_fungorum_MAG_03__testmultiplegenomes.RAST.CDS.767 | -
aconitase (half-reaction B, Isocitrate hydro-lyase) | cis-Aconitate + Water <=> Isocitrate | cytosol | 4.2.1.3 | Paraburkholderia_fungorum_MAG_03__testmultiplegenomes.RAST.CDS.767 | -
Oxaloacetate synthase, reversible | Citrate + Coenzyme A + proton <=> Acetyl-CoA + Water + Oxaloacetate | cytosol | - | Paraburkholderia_fungorum_MAG_03__testmultiplegenomes.RAST.CDS.6213 or Paraburkholderia_fungorum_MAG_03__testmultiplegenomes.RAST.CDS.6430 or Paraburkholderia_fungorum_MAG_03__testmultiplegenomes.RAST.CDS.2488 or Paraburkholderia_fungorum_MAG_03__testmultiplegenomes.RAST.CDS.2789 | -
Malate Dehydrogenase | L-malate + Nicotinamide adenine dinucleotide <=> proton + Nicotinamide adenine dinucleotide - reduced + Oxaloacetate | cytosol | 1.1.1.299, 1.1.1.37 | Paraburkholderia_fungorum_MAG_03__testmultiplegenomes.RAST.CDS.4439 or Paraburkholderia_fungorum_MAG_03__testmultiplegenomes.RAST.CDS.6423 | -
pyruvate carboxylase | ATP + Bicarbonate + Pyruvate => ADP + proton + Oxaloacetate + hydrogenphosphate | cytosol | 6.4.1.1 | Paraburkholderia_fungorum_MAG_03__testmultiplegenomes.RAST.CDS.6622 or Paraburkholderia_fungorum_MAG_03__testmultiplegenomes.RAST.CDS.2867 | -
succinate dehyrdogenase | Flavin adenine dinucleotide reduced + Ubiquinone-8 <=> Flavin adenine dinucleotide oxidized + Ubiquinol-8 | cytosol | - | Paraburkholderia_fungorum_MAG_03__testmultiplegenomes.RAST.CDS.6425 or Paraburkholderia_fungorum_MAG_03__testmultiplegenomes.RAST.CDS.6426 | -
3-Carboxy-1-hydroxypropyl-ThPP:lipoamide | 3-Carboxy-1-hydroxypropyl-ThPP + lipoamide <=> S-Succinyldihydrolipoamide + Thiamine diphosphate | cytosol | - | Paraburkholderia_fungorum_MAG_03__testmultiplegenomes.RAST.CDS.2737 | -
2-oxoglutarate dehydrogenase | 2-Oxoglutarate + proton + Thiamine diphosphate => 3-Carboxy-1-hydroxypropyl-ThPP + Carbon dioxide | cytosol | - | Paraburkholderia_fungorum_MAG_03__testmultiplegenomes.RAST.CDS.2737 | -
fumarate reductase | Fumarate + Menaquinol 8 => Menaquinone 8 + Succinate | cytosol | - | Paraburkholderia_fungorum_MAG_03__testmultiplegenomes.RAST.CDS.6426 and Paraburkholderia_fungorum_MAG_03__testmultiplegenomes.RAST.CDS.6425 | -
succinate dehydrogenase | Flavin adenine dinucleotide oxidized + Succinate <=> Flavin adenine dinucleotide reduced + Fumarate | cytosol | 1.3.5.1 | Paraburkholderia_fungorum_MAG_03__testmultiplegenomes.RAST.CDS.6426 or Paraburkholderia_fungorum_MAG_03__testmultiplegenomes.RAST.CDS.6425 | -
fumarate reductase | 2-Demethylmenaquinol 8 + Fumarate => 2-Demethylmenaquinone 8 + Succinate | cytosol | 1.3.99.1 | Paraburkholderia_fungorum_MAG_03__testmultiplegenomes.RAST.CDS.6426 and Paraburkholderia_fungorum_MAG_03__testmultiplegenomes.RAST.CDS.6425 | -
succinate dehydrogenase (irreversible) | Ubiquinone-8 + Succinate => Fumarate + Ubiquinol-8 | cytosol | - | (Paraburkholderia_fungorum_MAG_03__testmultiplegenomes.RAST.CDS.6425 and Paraburkholderia_fungorum_MAG_03__testmultiplegenomes.RAST.CDS.6426) or Paraburkholderia_fungorum_MAG_03__testmultiplegenomes.RAST.CDS.6428 or Paraburkholderia_fungorum_MAG_03__testmultiplegenomes.RAST.CDS.6427 | -
fumarate reductase | Fumarate + Ubiquinol-8 => Ubiquinone-8 + Succinate | cytosol | - | - | -
succinyl-CoA synthetase (ADP-forming) | ATP + Coenzyme A + Succinate <=> ADP + hydrogenphosphate + Succinyl-CoA | cytosol | 6.2.1.5 | Paraburkholderia_fungorum_MAG_03__testmultiplegenomes.RAST.CDS.4636 and Paraburkholderia_fungorum_MAG_03__testmultiplegenomes.RAST.CDS.4637 | -
succinyl-CoA:enzyme N6-(dihydrolipoyl)lysine S-succinyltransferase, irreversible | dihydrolipoamide + Succinyl-CoA => S-Succinyldihydrolipoamide + Coenzyme A | cytosol | - | Paraburkholderia_fungorum_MAG_03__testmultiplegenomes.RAST.CDS.2738 | -
Fumarase | Fumarate + Water <=> L-malate | cytosol | 4.2.1.2 | Paraburkholderia_fungorum_MAG_03__testmultiplegenomes.RAST.CDS.3098 or Paraburkholderia_fungorum_MAG_03__testmultiplegenomes.RAST.CDS.4558 | -

Genes: Paraburkholderia_fungorum_MAG_03__testmultiplegenomes.RAST.CDS.2737, Paraburkholderia_fungorum_MAG_03__testmultiplegenomes.RAST.CDS.767, Paraburkholderia_fungorum_MAG_03__testmultiplegenomes.RAST.CDS.6426, Paraburkholderia_fungorum_MAG_03__testmultiplegenomes.RAST.CDS.6425, Paraburkholderia_fungorum_MAG_03__testmultiplegenomes.RAST.CDS.3098, Paraburkholderia_fungorum_MAG_03__testmultiplegenomes.RAST.CDS.4558, Paraburkholderia_fungorum_MAG_03__testmultiplegenomes.RAST.CDS.4439, Paraburkholderia_fungorum_MAG_03__testmultiplegenomes.RAST.CDS.6423, Paraburkholderia_fungorum_MAG_03__testmultiplegenomes.RAST.CDS.6213, Paraburkholderia_fungorum_MAG_03__testmultiplegenomes.RAST.CDS.6430, Paraburkholderia_fungorum_MAG_03__testmultiplegenomes.RAST.CDS.2488, Paraburkholderia_fungorum_MAG_03__testmultiplegenomes.RAST.CDS.2789, Paraburkholderia_fungorum_MAG_03__testmultiplegenomes.RAST.CDS.6622, Paraburkholderia_fungorum_MAG_03__testmultiplegenomes.RAST.CDS.2867, Paraburkholderia_fungorum_MAG_03__testmultiplegenomes.RAST.CDS.6428, Paraburkholderia_fungorum_MAG_03__testmultiplegenomes.RAST.CDS.6427, Paraburkholderia_fungorum_MAG_03__testmultiplegenomes.RAST.CDS.4636, Paraburkholderia_fungorum_MAG_03__testmultiplegenomes.RAST.CDS.4637, Paraburkholderia_fungorum_MAG_03__testmultiplegenomes.RAST.CDS.2738